L-phenylalanine biosynthesis in Desulfacinum hydrothermale DSM 13146

Class: Amino-acid biosynthesis. Proteins placed by automatic annotation (unreviewed entries).

Sub-pathway: phenylpyruvate from prephenate
Step 1 of 1: prephenate dehydratase (EC 4.2.1.51); chorismate mutase (EC 5.4.99.5). Genes: SAMN02746041_01547 (A0A1W1XG59)
  prephenate + H(+) = 3-phenylpyruvate + CO2 + H2O [RHEA:21648]
  chorismate = prephenate [RHEA:13897]
